Organism: Nicotiana sylvestris
Source: PlantRegMap

Genes with the motif in their promoter (537):
LOC104209979, LOC104210044, LOC104210212, LOC104210243, LOC104210300, LOC104210324, LOC104210369, LOC104210892, LOC104211020, LOC104211030, LOC104211076, LOC104211192, LOC104211226, LOC104211373, LOC104211458, LOC104211469, LOC104211529, LOC104211557, LOC104211696, LOC104211781, LOC104211804, LOC104211921, LOC104211950, LOC104212010, LOC104212022,
LOC104212070, LOC104212103, LOC104212165, LOC104212481, LOC104212564, LOC104212637, LOC104212793, LOC104213404, LOC104213426, LOC104213478, LOC104213535, LOC104213572, LOC104213639, LOC104213687, LOC104213819, LOC104213876, LOC104214053, LOC104214071, LOC104214109, LOC104214207, LOC104214299, LOC104214555, LOC104214613, LOC104214683, LOC104214785,
LOC104214987, LOC104215037, LOC104215229, LOC104215245, LOC104215271, LOC104215290, LOC104215332, LOC104215496, LOC104215497, LOC104215572, LOC104215666, LOC104215677, LOC104215706, LOC104215714, LOC104215755, LOC104215804, LOC104216002, LOC104216007, LOC104216154, LOC104216240, LOC104216265, LOC104216293, LOC104216375, LOC104216489, LOC104216682,
LOC104216841, LOC104216908, LOC104217034, LOC104217139, LOC104217260, LOC104217388, LOC104217405, LOC104217672, LOC104217712, LOC104217790, LOC104217891, LOC104218017, LOC104218064, LOC104218161, LOC104218260, LOC104218324, LOC104218391, LOC104218435, LOC104218441, LOC104218461, LOC104218524, LOC104218530, LOC104218651, LOC104218713, LOC104218743,
LOC104218749, LOC104218962, LOC104219037, LOC104219196, LOC104219296, LOC104219308, LOC104219330, LOC104219348, LOC104219513, LOC104219639, LOC104219964, LOC104219994, LOC104220048, LOC104220130, LOC104220285, LOC104220319, LOC104220416, LOC104220429, LOC104220475, LOC104220571, LOC104220591, LOC104220610, LOC104220617, LOC104220619, LOC104220638,
LOC104220676, LOC104220682, LOC104220732, LOC104220839, LOC104221008, LOC104221054, LOC104221118, LOC104221301, LOC104221326, LOC104221336, LOC104221404, LOC104221502, LOC104221513, LOC104221594, LOC104221636, LOC104221657, LOC104221875, LOC104222008, LOC104222186, LOC104222449, LOC104222578, LOC104222716, LOC104222746, LOC104222780, LOC104222803,
LOC104222854, LOC104222913, LOC104223017, LOC104223082, LOC104223110, LOC104223210, LOC104223374, LOC104223501, LOC104223502, LOC104223691, LOC104223776, LOC104224133, LOC104224203, LOC104224231, LOC104224273, LOC104224395, LOC104224426, LOC104224508, LOC104224570, LOC104224733, LOC104224738, LOC104224847, LOC104224864, LOC104224911, LOC104225016,
LOC104225099, LOC104225164, LOC104225178, LOC104225226, LOC104225252, LOC104225409, LOC104225516, LOC104225537, LOC104225557, LOC104225603, LOC104225616, LOC104225628, LOC104225656, LOC104225667, LOC104225903, LOC104226103, LOC104226120, LOC104226209, LOC104226303, LOC104226384, LOC104226402, LOC104226429, LOC104226505, LOC104226541, LOC104226591,
LOC104226596, LOC104226630, LOC104226662, LOC104226737, LOC104226817, LOC104226829, LOC104226853, LOC104226876, LOC104226902, LOC104226909, LOC104227054, LOC104227231, LOC104227271, LOC104227421, LOC104227472, LOC104227482, LOC104227491, LOC104227551, LOC104227606, LOC104227622, LOC104227749, LOC104227758, LOC104227894, LOC104228014, LOC104228174,
LOC104228199, LOC104228250, LOC104228322, LOC104228540, LOC104228679, LOC104228747, LOC104228748, LOC104228774, LOC104228781, LOC104228902, LOC104228936, LOC104229041, LOC104229251, LOC104229262, LOC104229323, LOC104229429, LOC104229533, LOC104229546, LOC104229574, LOC104229591, LOC104229708, LOC104229834, LOC104229977, LOC104230068, LOC104230123,
LOC104230188, LOC104230275, LOC104230373, LOC104230386, LOC104230505, LOC104230538, LOC104230693, LOC104230765, LOC104230789, LOC104231140, LOC104231168, LOC104231316, LOC104231467, LOC104231631, LOC104231632, LOC104231670, LOC104231765, LOC104231881, LOC104231895, LOC104231902, LOC104231944, LOC104231997, LOC104232114, LOC104232330, LOC104232334,
LOC104232444, LOC104232493, LOC104232550, LOC104232590, LOC104232607, LOC104232680, LOC104232726, LOC104232778, LOC104232823, LOC104232927, LOC104233106, LOC104233163, LOC104233255, LOC104233271, LOC104233327, LOC104233403, LOC104233444, LOC104233644, LOC104233648, LOC104233724, LOC104233742, LOC104233770, LOC104233786, LOC104233804, LOC104234097,
LOC104234150, LOC104234195, LOC104234249, LOC104234310, LOC104234311, LOC104234314, LOC104234515, LOC104234606, LOC104234706, LOC104234713, LOC104234759, LOC104234811, LOC104234861, LOC104234869, LOC104234930, LOC104234953, LOC104234984, LOC104235387, LOC104235463, LOC104235484, LOC104235556, LOC104235559, LOC104235565, LOC104235614, LOC104235624,
LOC104235655, LOC104235672, LOC104235813, LOC104235851, LOC104235930, LOC104235988, LOC104236079, LOC104236124, LOC104236153, LOC104236262, LOC104236502, LOC104236510, LOC104236594, LOC104236610, LOC104236628, LOC104236629, LOC104236678, LOC104236684, LOC104236835, LOC104236920, LOC104236956, LOC104236958, LOC104237017, LOC104237039, LOC104237093,
LOC104237246, LOC104237410, LOC104237453, LOC104237707, LOC104237813, LOC104237851, LOC104237858, LOC104237864, LOC104237950, LOC104237956, LOC104238088, LOC104238121, LOC104238167, LOC104238215, LOC104238367, LOC104238504, LOC104238590, LOC104238673, LOC104238734, LOC104238740, LOC104238757, LOC104238895, LOC104238924, LOC104238925, LOC104239255,
LOC104239393, LOC104239465, LOC104239555, LOC104239606, LOC104239624, LOC104239634, LOC104239720, LOC104239820, LOC104239968, LOC104239976, LOC104240381, LOC104240433, LOC104240576, LOC104240577, LOC104240607, LOC104240644, LOC104240650, LOC104240698, LOC104240711, LOC104240717, LOC104240798, LOC104240852, LOC104240871, LOC104241134, LOC104241206,
LOC104241216, LOC104241241, LOC104241328, LOC104241352, LOC104241367, LOC104241404, LOC104241411, LOC104241519, LOC104241524, LOC104241788, LOC104241867, LOC104241872, LOC104241893, LOC104241968, LOC104242160, LOC104242180, LOC104242275, LOC104242278, LOC104242412, LOC104242426, LOC104242480, LOC104242492, LOC104242509, LOC104242524, LOC104242663,
LOC104242914, LOC104242920, LOC104243005, LOC104243015, LOC104243032, LOC104243145, LOC104243153, LOC104243195, LOC104243274, LOC104243316, LOC104243356, LOC104243381, LOC104243392, LOC104243484, LOC104243506, LOC104243567, LOC104243626, LOC104243845, LOC104243850, LOC104243929, LOC104243938, LOC104243941, LOC104244027, LOC104244030, LOC104244234,
LOC104244307, LOC104244312, LOC104244328, LOC104244352, LOC104244391, LOC104244447, LOC104244483, LOC104244511, LOC104244584, LOC104244768, LOC104244771, LOC104244909, LOC104244954, LOC104245075, LOC104245207, LOC104245243, LOC104245282, LOC104245296, LOC104245316, LOC104245404, LOC104245488, LOC104245540, LOC104245607, LOC104245717, LOC104245757,
LOC104245824, LOC104245844, LOC104245924, LOC104246037, LOC104246200, LOC104246210, LOC104246212, LOC104246231, LOC104246269, LOC104246434, LOC104246478, LOC104246554, LOC104246735, LOC104246756, LOC104246800, LOC104246842, LOC104247112, LOC104247154, LOC104247266, LOC104247273, LOC104247347, LOC104247376, LOC104247423, LOC104247519, LOC104247540,
LOC104247614, LOC104247625, LOC104247961, LOC104248095, LOC104248105, LOC104248121, LOC104248123, LOC104248321, LOC104248380, LOC104248434, LOC104248442, LOC104248483, LOC104248486, LOC104248622, LOC104248685, LOC104248774, LOC104248837, LOC104248886, LOC104248907, LOC104248925, LOC104249016, LOC104249065, LOC104249279, LOC104249430, LOC104249614,
LOC104249657, LOC104249665, LOC104249667, LOC104249889, LOC104250099, LOC104250127, LOC104250136, LOC104250180, LOC104250203, psaB, TRNAA-AGC, TRNAK-CUU

Regulon: LOC104232180 targets
